EMBL GEMs Corynebacterium genitalium ATCC 33030: Glycine and Serine Metabolism
Organism: Corynebacterium genitalium ATCC 33030
8 reactions and 10 genes.
The model file names no subsystems; reactions are grouped by the subsystem or pathway that their identifiers have in BiGG, VMH, KEGG or MetaCyc, so a group may be only a fragment of its pathway.

reaction | equation | compartment | EC | gene rule | PMID
DSERDHr: D-serine dehydrogenase | NADP+ + D-Serine ⇌ 2-Aminomalonate semialdehyde + H+ + NADPH | cytosol | - | WP_005287454.1 | -
LSERDHr: L-serine dehydrogenase | NADP+ + L-Serine ⇌ 2-Aminomalonate semialdehyde + H+ + NADPH | cytosol | 1.1.1.276 | WP_005287454.1 or WP_005291506.1 | -
GLYCK2: Glycerate kinase | ATP + (R)-Glycerate → D-Glycerate 2-phosphate + ADP + H+ | cytosol | 2.7.1.31 | WP_005289660.1 | -
PGCD: Phosphoglycerate dehydrogenase | 3-Phospho-D-glycerate + NAD+ → 3-Phosphohydroxypyruvate + H+ + NADH | cytosol | 1.1.1.95 | WP_005290421.1 | -
PSERT: Phosphoserine transaminase | 3-Phosphohydroxypyruvate + L-Glutamate → 2-Oxoglutarate + O-Phospho-L-serine | cytosol | 2.6.1.52 | WP_005291447.1 | -
PSP_L: Phosphoserine phosphatase (L-serine) | H2O + O-Phospho-L-serine → Phosphate + L-Serine | cytosol | 3.1.3.3 | WP_005286982.1 or WP_005288916.1 or WP_040423699.1 | -
GHMT2r: Glycine hydroxymethyltransferase, reversible | L-Serine + 5,6,7,8-Tetrahydrofolate ⇌ Glycine + H2O + 5,10-Methylenetetrahydrofolate | cytosol | 2.1.2.1 | WP_040423798.1 | -
SERD_D: D-serine deaminase | D-Serine → Ammonium + Pyruvate | cytosol | 4.3.1.18 | WP_005291235.1 | -

Genes: WP_005287454.1, WP_040423798.1, WP_005289660.1, WP_005291506.1, WP_005290421.1, WP_005291447.1, WP_005286982.1, WP_005288916.1, WP_040423699.1, WP_005291235.1